Autosomal recessive osteopetrosis pathways
Canis familiaris pathway, WikiPathways WP4788
This pathway was inferred from Homo sapiens pathway WP4788.gpml (WP4788_r140975) with a 100.0% conversion rate.
Classified as: autosomal recessive osteopetrosis 4; autosomal recessive osteopetrosis 8; autosomal recessive osteopetrosis 7; osteoclast; autosomal recessive osteopetrosis 6; autosomal recessive osteopetrosis 3; familial expansile osteolysis; signaling pathway; autosomal recessive osteopetrosis 1; autosomal recessive osteopetrosis 2; autosomal recessive osteopetrosis 5

Taken from Osteopetrosis: genetics, treatment and new insights into osteoclast function by Cristina Sobacchi, Ansgar Schulz, Fraser P. Coxon, Anna Villa and Miep H. Helfrich.

The osteopetroses are genetic diseases characterized by increased bone mass and density due to a failure in bone resorption. Two major forms can be distinguished on the basis of their mode of inheritance: autosomal dominant osteopetrosis (ADO, formerly known as Albers-Schönberg disease), is usually considered an adult-onset, more benign form (and has been comprehensively reviewed elsewhere); whereas autosomal recessive osteopetrosis (ARO), also termed malignant infantile osteopetrosis, presents soon after birth, is often severe and leads to death if left untreated.

Mechanisms underlying osteoclast-‑rich ARO:
Ruffled border formation and bone resorption by osteoclasts are dependent on secretory lysosome trafficking. Genes implicated in osteoclast-‑rich autosomal recessive osteopetrosis encode proteins that localize to secretory lysosomes in osteoclasts. TCIRG1 encodes the a3 subunit of the V0 complex, part of the V‑ATPase proton pump that acidifies endosomes and lysosomes; CLCN7 encodes ClC‑7, the Cl– antiporter responsible for increasing lumenal Cl– concentration; OSTM1 encodes the β‑subunit of CIC‑7; PLEKHM1 encodes a cytosolic protein that binds to the active (GTP-‑bound) form of Rab7, which is associated with late endosomes and lysosomes; and SNX10 encodes sorting nexin 10, which localizes to endosomes via a phosphoinositide-‑binding PX domain. This domain also interacts with the V1 complex D subunit of V‑ATPase, raising the possibility that SNX10 is involved in trafficking of V‑ATPase. ARO-‑causing mutations in all five genes disrupt trafficking of secretory lysosomes, thereby impairing ruffled-‑border formation and bone resorption. Osteoclast formation and adhesion to bone through the sealing zone are unaffected.

Mechanisms underlying osteoclast-‑poor ARO:
Osteoclastogenesis is dependent on the RANK signalling pathway. In normal osteoclasts, binding of RANKL recruits TRAF6, which releases NFκB from its phosphorylated inhibitor IκB. NFκB translocates to the nucleus and regulates transcription of key osteoclast genes. Osteopetrosis-‑causing mutations in TNFRSF11A (which encodes RANK) either reduce protein expression at the plasma membrane  or impair RANKL binding, which leads to the loss of NFκB signalling and prevents differentiation and fusion of osteoclast precursors. Similarly, osteoclast differentiation defects are seen if osteopetrosis-‑causing mutations in TNFSF11 (which encodes RANKL) are present. Mutations identified so far lead to reduced RANKL trimerization or impaired RANK binding. Osteoclast formation studies in vitro reveal these two distinct osteoclast-‑poor forms of ARO: those in which osteoclastogenesis cannot be induced by synthetic RANKL (TNFRSF11A-‑related ARO) and those in which osteoclastogenesis can be induced by synthetic RANKL, resulting in osteoclasts that function normally (TNFSF11-‑related ARO). 

Linked with a dotted arrow to the GeneProduct nodes are diseases caused by mutation in the respective gene.

Steps of the pathway (the order is not curated; it follows the arrows of the diagram):
1. Cl⁻ -- Cl⁻ (catalysed by CLCN7 [secretory lysosome])
2. IKBKB [osteoclast] inhibits NFKB1 [osteoclast] (inhibited by TRAF6 [osteoclast])
3. NFKB1 [osteoclast] is converted to Regulates transcription of key osteoclast genes [nucleus]
4. CLCN7 [secretory lysosome] leads to OMIM:259710 Osteopetrosis, autosomal recessive 2; OMIM:611490 Osteopetrosis, autosomal recessive 4; OMIM:166600 Osteopetrosis, autosomal dominant 2 (dashed line)
5. TNFSF11 leads to OMIM:259710 Osteopetrosis, autosomal recessive 2 (dashed line)
6. TNFSF11 binds TNFRSF11A
7. TNFRSF11A leads to OMIM:174810 Familial expansile osteolysis; OMIM:612301 Osteopetrosis, autosomal recessive 7; OMIM:224300 Dysosteosclerosis (dashed line)
8. TNFRSF11A stimulates TRAF6 [osteoclast]
9. OSTM1 [secretory lysosome] leads to OMIM:259720 Osteopetrosis, autosomal recessive 5 (dashed line)
10. H⁺ [secretory lysosome] -- H⁺ (catalysed by OSTM1 [secretory lysosome])
11. H⁺ [secretory lysosome] -- H⁺ (catalysed by TCIRG1)
12. TCIRG1 leads to OMIM:259700 Osteopetrosis, autosomal recessive 1 (dashed line)
13. SNX10 [secretory lysosome] leads to OMIM:615085 Osteopetrosis, autosomal recessive 8 (dashed line)
14. PLEKHM1 binds RAB7A
15. PLEKHM1 leads to OMIM:611497 Osteopetrosis, autosomal recessive 6 (dashed line)

Gene products (11): TRAF6, NFKB1, TNFRSF11A, SNX10, IKBKB, PLEKHM1, OSTM1, TNFSF11, RAB7A, CLCN7, TCIRG1

Small molecules: H⁺ (CHEBI:15378), Cl⁻ (CHEBI:17996)

Diagram labels: Osteoblast-rich ARO; Osteoblast-poor ARO; Secretory lysosome; Osteoclast; Nucleus
References:
- Sobacchi C et al. (2013) Osteopetrosis: genetics, treatment and new insights into osteoclast function. Nat Rev Endocrinol. PMID 23877423